Regulon: Tp57577_TGAC_v2_gene23152 targets
Species: Trifolium pratense
Database: PlantRegMap
Method: promoter scan with the factor's binding motif, no further support

Genes with the motif in their promoter (733):
Tp57577_TGAC_v2_gene10033, Tp57577_TGAC_v2_gene10070, Tp57577_TGAC_v2_gene10116, Tp57577_TGAC_v2_gene10123, Tp57577_TGAC_v2_gene10133, Tp57577_TGAC_v2_gene10175, Tp57577_TGAC_v2_gene10264, Tp57577_TGAC_v2_gene10284, Tp57577_TGAC_v2_gene10319, Tp57577_TGAC_v2_gene10344, Tp57577_TGAC_v2_gene10442, Tp57577_TGAC_v2_gene10503, Tp57577_TGAC_v2_gene10539, Tp57577_TGAC_v2_gene10611, Tp57577_TGAC_v2_gene10661, Tp57577_TGAC_v2_gene10664, Tp57577_TGAC_v2_gene10700, Tp57577_TGAC_v2_gene1075, Tp57577_TGAC_v2_gene10818, Tp57577_TGAC_v2_gene10849, Tp57577_TGAC_v2_gene10900, Tp57577_TGAC_v2_gene11034, Tp57577_TGAC_v2_gene11085, Tp57577_TGAC_v2_gene11168, Tp57577_TGAC_v2_gene11204,
Tp57577_TGAC_v2_gene11222, Tp57577_TGAC_v2_gene11225, Tp57577_TGAC_v2_gene11297, Tp57577_TGAC_v2_gene11318, Tp57577_TGAC_v2_gene11382, Tp57577_TGAC_v2_gene1144, Tp57577_TGAC_v2_gene11471, Tp57577_TGAC_v2_gene11484, Tp57577_TGAC_v2_gene11498, Tp57577_TGAC_v2_gene1154, Tp57577_TGAC_v2_gene1156, Tp57577_TGAC_v2_gene11657, Tp57577_TGAC_v2_gene11680, Tp57577_TGAC_v2_gene11690, Tp57577_TGAC_v2_gene11770, Tp57577_TGAC_v2_gene11801, Tp57577_TGAC_v2_gene11844, Tp57577_TGAC_v2_gene11846, Tp57577_TGAC_v2_gene11868, Tp57577_TGAC_v2_gene11874, Tp57577_TGAC_v2_gene11927, Tp57577_TGAC_v2_gene120, Tp57577_TGAC_v2_gene12135, Tp57577_TGAC_v2_gene12162, Tp57577_TGAC_v2_gene12207,
Tp57577_TGAC_v2_gene12235, Tp57577_TGAC_v2_gene12242, Tp57577_TGAC_v2_gene12260, Tp57577_TGAC_v2_gene12299, Tp57577_TGAC_v2_gene12317, Tp57577_TGAC_v2_gene12369, Tp57577_TGAC_v2_gene12381, Tp57577_TGAC_v2_gene12427, Tp57577_TGAC_v2_gene12615, Tp57577_TGAC_v2_gene12821, Tp57577_TGAC_v2_gene12871, Tp57577_TGAC_v2_gene12912, Tp57577_TGAC_v2_gene13017, Tp57577_TGAC_v2_gene13034, Tp57577_TGAC_v2_gene13073, Tp57577_TGAC_v2_gene13098, Tp57577_TGAC_v2_gene13131, Tp57577_TGAC_v2_gene13194, Tp57577_TGAC_v2_gene13203, Tp57577_TGAC_v2_gene13256, Tp57577_TGAC_v2_gene1330, Tp57577_TGAC_v2_gene13320, Tp57577_TGAC_v2_gene13341, Tp57577_TGAC_v2_gene13388, Tp57577_TGAC_v2_gene1339,
Tp57577_TGAC_v2_gene13419, Tp57577_TGAC_v2_gene13614, Tp57577_TGAC_v2_gene13625, Tp57577_TGAC_v2_gene13634, Tp57577_TGAC_v2_gene13724, Tp57577_TGAC_v2_gene13917, Tp57577_TGAC_v2_gene1396, Tp57577_TGAC_v2_gene14082, Tp57577_TGAC_v2_gene14087, Tp57577_TGAC_v2_gene14090, Tp57577_TGAC_v2_gene1412, Tp57577_TGAC_v2_gene14126, Tp57577_TGAC_v2_gene14233, Tp57577_TGAC_v2_gene14356, Tp57577_TGAC_v2_gene1441, Tp57577_TGAC_v2_gene1442, Tp57577_TGAC_v2_gene14430, Tp57577_TGAC_v2_gene14521, Tp57577_TGAC_v2_gene14522, Tp57577_TGAC_v2_gene14534, Tp57577_TGAC_v2_gene14558, Tp57577_TGAC_v2_gene14569, Tp57577_TGAC_v2_gene14632, Tp57577_TGAC_v2_gene14669, Tp57577_TGAC_v2_gene14718,
Tp57577_TGAC_v2_gene14888, Tp57577_TGAC_v2_gene14961, Tp57577_TGAC_v2_gene15180, Tp57577_TGAC_v2_gene15233, Tp57577_TGAC_v2_gene1532, Tp57577_TGAC_v2_gene15408, Tp57577_TGAC_v2_gene15435, Tp57577_TGAC_v2_gene15542, Tp57577_TGAC_v2_gene15684, Tp57577_TGAC_v2_gene15715, Tp57577_TGAC_v2_gene15720, Tp57577_TGAC_v2_gene15721, Tp57577_TGAC_v2_gene15751, Tp57577_TGAC_v2_gene1578, Tp57577_TGAC_v2_gene15790, Tp57577_TGAC_v2_gene15899, Tp57577_TGAC_v2_gene16037, Tp57577_TGAC_v2_gene16069, Tp57577_TGAC_v2_gene16070, Tp57577_TGAC_v2_gene16078, Tp57577_TGAC_v2_gene16221, Tp57577_TGAC_v2_gene16238, Tp57577_TGAC_v2_gene16252, Tp57577_TGAC_v2_gene16263, Tp57577_TGAC_v2_gene16381,
Tp57577_TGAC_v2_gene1649, Tp57577_TGAC_v2_gene16563, Tp57577_TGAC_v2_gene166, Tp57577_TGAC_v2_gene1664, Tp57577_TGAC_v2_gene16801, Tp57577_TGAC_v2_gene16963, Tp57577_TGAC_v2_gene17037, Tp57577_TGAC_v2_gene17238, Tp57577_TGAC_v2_gene17248, Tp57577_TGAC_v2_gene1727, Tp57577_TGAC_v2_gene17292, Tp57577_TGAC_v2_gene17365, Tp57577_TGAC_v2_gene17427, Tp57577_TGAC_v2_gene17439, Tp57577_TGAC_v2_gene17594, Tp57577_TGAC_v2_gene1766, Tp57577_TGAC_v2_gene17751, Tp57577_TGAC_v2_gene17809, Tp57577_TGAC_v2_gene17819, Tp57577_TGAC_v2_gene17932, Tp57577_TGAC_v2_gene17946, Tp57577_TGAC_v2_gene17952, Tp57577_TGAC_v2_gene17990, Tp57577_TGAC_v2_gene18137, Tp57577_TGAC_v2_gene18208,
Tp57577_TGAC_v2_gene18219, Tp57577_TGAC_v2_gene18278, Tp57577_TGAC_v2_gene18281, Tp57577_TGAC_v2_gene1829, Tp57577_TGAC_v2_gene18323, Tp57577_TGAC_v2_gene18458, Tp57577_TGAC_v2_gene18497, Tp57577_TGAC_v2_gene18530, Tp57577_TGAC_v2_gene18577, Tp57577_TGAC_v2_gene18598, Tp57577_TGAC_v2_gene18675, Tp57577_TGAC_v2_gene18733, Tp57577_TGAC_v2_gene1876, Tp57577_TGAC_v2_gene18920, Tp57577_TGAC_v2_gene18984, Tp57577_TGAC_v2_gene1908, Tp57577_TGAC_v2_gene19118, Tp57577_TGAC_v2_gene19141, Tp57577_TGAC_v2_gene19151, Tp57577_TGAC_v2_gene19182, Tp57577_TGAC_v2_gene19228, Tp57577_TGAC_v2_gene1932, Tp57577_TGAC_v2_gene19366, Tp57577_TGAC_v2_gene19448, Tp57577_TGAC_v2_gene19488,
Tp57577_TGAC_v2_gene1951, Tp57577_TGAC_v2_gene19546, Tp57577_TGAC_v2_gene19614, Tp57577_TGAC_v2_gene19670, Tp57577_TGAC_v2_gene19784, Tp57577_TGAC_v2_gene19789, Tp57577_TGAC_v2_gene19795, Tp57577_TGAC_v2_gene19808, Tp57577_TGAC_v2_gene19831, Tp57577_TGAC_v2_gene19975, Tp57577_TGAC_v2_gene20133, Tp57577_TGAC_v2_gene20203, Tp57577_TGAC_v2_gene20259, Tp57577_TGAC_v2_gene20281, Tp57577_TGAC_v2_gene20356, Tp57577_TGAC_v2_gene20442, Tp57577_TGAC_v2_gene20509, Tp57577_TGAC_v2_gene20567, Tp57577_TGAC_v2_gene20637, Tp57577_TGAC_v2_gene20699, Tp57577_TGAC_v2_gene20704, Tp57577_TGAC_v2_gene20779, Tp57577_TGAC_v2_gene20812, Tp57577_TGAC_v2_gene20817, Tp57577_TGAC_v2_gene20818,
Tp57577_TGAC_v2_gene20846, Tp57577_TGAC_v2_gene20889, Tp57577_TGAC_v2_gene20916, Tp57577_TGAC_v2_gene20958, Tp57577_TGAC_v2_gene21038, Tp57577_TGAC_v2_gene21162, Tp57577_TGAC_v2_gene21166, Tp57577_TGAC_v2_gene21169, Tp57577_TGAC_v2_gene21186, Tp57577_TGAC_v2_gene21265, Tp57577_TGAC_v2_gene21279, Tp57577_TGAC_v2_gene21281, Tp57577_TGAC_v2_gene21294, Tp57577_TGAC_v2_gene21335, Tp57577_TGAC_v2_gene21385, Tp57577_TGAC_v2_gene2146, Tp57577_TGAC_v2_gene21461, Tp57577_TGAC_v2_gene21523, Tp57577_TGAC_v2_gene21603, Tp57577_TGAC_v2_gene21611, Tp57577_TGAC_v2_gene21626, Tp57577_TGAC_v2_gene21631, Tp57577_TGAC_v2_gene21731, Tp57577_TGAC_v2_gene21842, Tp57577_TGAC_v2_gene21887,
Tp57577_TGAC_v2_gene21889, Tp57577_TGAC_v2_gene21893, Tp57577_TGAC_v2_gene21898, Tp57577_TGAC_v2_gene21940, Tp57577_TGAC_v2_gene21952, Tp57577_TGAC_v2_gene21977, Tp57577_TGAC_v2_gene22022, Tp57577_TGAC_v2_gene22087, Tp57577_TGAC_v2_gene22089, Tp57577_TGAC_v2_gene2212, Tp57577_TGAC_v2_gene2217, Tp57577_TGAC_v2_gene22223, Tp57577_TGAC_v2_gene22236, Tp57577_TGAC_v2_gene22245, Tp57577_TGAC_v2_gene22261, Tp57577_TGAC_v2_gene22346, Tp57577_TGAC_v2_gene22358, Tp57577_TGAC_v2_gene22397, Tp57577_TGAC_v2_gene22436, Tp57577_TGAC_v2_gene22473, Tp57577_TGAC_v2_gene22520, Tp57577_TGAC_v2_gene22551, Tp57577_TGAC_v2_gene22611, Tp57577_TGAC_v2_gene22709, Tp57577_TGAC_v2_gene22732,
Tp57577_TGAC_v2_gene22818, Tp57577_TGAC_v2_gene22877, Tp57577_TGAC_v2_gene22901, Tp57577_TGAC_v2_gene22970, Tp57577_TGAC_v2_gene22980, Tp57577_TGAC_v2_gene23014, Tp57577_TGAC_v2_gene23068, Tp57577_TGAC_v2_gene23168, Tp57577_TGAC_v2_gene23171, Tp57577_TGAC_v2_gene23189, Tp57577_TGAC_v2_gene23402, Tp57577_TGAC_v2_gene23412, Tp57577_TGAC_v2_gene23421, Tp57577_TGAC_v2_gene23477, Tp57577_TGAC_v2_gene2362, Tp57577_TGAC_v2_gene23685, Tp57577_TGAC_v2_gene23725, Tp57577_TGAC_v2_gene23749, Tp57577_TGAC_v2_gene23764, Tp57577_TGAC_v2_gene2381, Tp57577_TGAC_v2_gene23829, Tp57577_TGAC_v2_gene23865, Tp57577_TGAC_v2_gene23879, Tp57577_TGAC_v2_gene23918, Tp57577_TGAC_v2_gene23983,
Tp57577_TGAC_v2_gene24079, Tp57577_TGAC_v2_gene24087, Tp57577_TGAC_v2_gene24149, Tp57577_TGAC_v2_gene24210, Tp57577_TGAC_v2_gene24235, Tp57577_TGAC_v2_gene24245, Tp57577_TGAC_v2_gene24248, Tp57577_TGAC_v2_gene24268, Tp57577_TGAC_v2_gene24306, Tp57577_TGAC_v2_gene24329, Tp57577_TGAC_v2_gene24364, Tp57577_TGAC_v2_gene24455, Tp57577_TGAC_v2_gene24479, Tp57577_TGAC_v2_gene2450, Tp57577_TGAC_v2_gene24742, Tp57577_TGAC_v2_gene24778, Tp57577_TGAC_v2_gene24918, Tp57577_TGAC_v2_gene24968, Tp57577_TGAC_v2_gene24991, Tp57577_TGAC_v2_gene25026, Tp57577_TGAC_v2_gene25037, Tp57577_TGAC_v2_gene25050, Tp57577_TGAC_v2_gene25148, Tp57577_TGAC_v2_gene25227, Tp57577_TGAC_v2_gene25374,
Tp57577_TGAC_v2_gene25384, Tp57577_TGAC_v2_gene25404, Tp57577_TGAC_v2_gene25510, Tp57577_TGAC_v2_gene2554, Tp57577_TGAC_v2_gene25543, Tp57577_TGAC_v2_gene25573, Tp57577_TGAC_v2_gene25603, Tp57577_TGAC_v2_gene25605, Tp57577_TGAC_v2_gene2563, Tp57577_TGAC_v2_gene25700, Tp57577_TGAC_v2_gene25721, Tp57577_TGAC_v2_gene25759, Tp57577_TGAC_v2_gene25846, Tp57577_TGAC_v2_gene25863, Tp57577_TGAC_v2_gene25877, Tp57577_TGAC_v2_gene25967, Tp57577_TGAC_v2_gene25970, Tp57577_TGAC_v2_gene26030, Tp57577_TGAC_v2_gene26059, Tp57577_TGAC_v2_gene26070, Tp57577_TGAC_v2_gene26225, Tp57577_TGAC_v2_gene26258, Tp57577_TGAC_v2_gene26367, Tp57577_TGAC_v2_gene26552, Tp57577_TGAC_v2_gene2675,
Tp57577_TGAC_v2_gene26786, Tp57577_TGAC_v2_gene26806, Tp57577_TGAC_v2_gene26955, Tp57577_TGAC_v2_gene26979, Tp57577_TGAC_v2_gene27011, Tp57577_TGAC_v2_gene27097, Tp57577_TGAC_v2_gene27099, Tp57577_TGAC_v2_gene27107, Tp57577_TGAC_v2_gene27129, Tp57577_TGAC_v2_gene2713, Tp57577_TGAC_v2_gene27170, Tp57577_TGAC_v2_gene27171, Tp57577_TGAC_v2_gene27274, Tp57577_TGAC_v2_gene27343, Tp57577_TGAC_v2_gene27418, Tp57577_TGAC_v2_gene2752, Tp57577_TGAC_v2_gene27523, Tp57577_TGAC_v2_gene27541, Tp57577_TGAC_v2_gene27585, Tp57577_TGAC_v2_gene27592, Tp57577_TGAC_v2_gene27604, Tp57577_TGAC_v2_gene2761, Tp57577_TGAC_v2_gene27629, Tp57577_TGAC_v2_gene27655, Tp57577_TGAC_v2_gene27659,
Tp57577_TGAC_v2_gene27674, Tp57577_TGAC_v2_gene27746, Tp57577_TGAC_v2_gene27773, Tp57577_TGAC_v2_gene2788, Tp57577_TGAC_v2_gene27886, Tp57577_TGAC_v2_gene27906, Tp57577_TGAC_v2_gene2796, Tp57577_TGAC_v2_gene28102, Tp57577_TGAC_v2_gene28150, Tp57577_TGAC_v2_gene28187, Tp57577_TGAC_v2_gene28203, Tp57577_TGAC_v2_gene28332, Tp57577_TGAC_v2_gene28345, Tp57577_TGAC_v2_gene28360, Tp57577_TGAC_v2_gene28373, Tp57577_TGAC_v2_gene28451, Tp57577_TGAC_v2_gene2857, Tp57577_TGAC_v2_gene2872, Tp57577_TGAC_v2_gene2875, Tp57577_TGAC_v2_gene28774, Tp57577_TGAC_v2_gene28903, Tp57577_TGAC_v2_gene28936, Tp57577_TGAC_v2_gene29034, Tp57577_TGAC_v2_gene29069, Tp57577_TGAC_v2_gene29082,
Tp57577_TGAC_v2_gene29094, Tp57577_TGAC_v2_gene29097, Tp57577_TGAC_v2_gene29134, Tp57577_TGAC_v2_gene2914, Tp57577_TGAC_v2_gene29194, Tp57577_TGAC_v2_gene29203, Tp57577_TGAC_v2_gene2922, Tp57577_TGAC_v2_gene29243, Tp57577_TGAC_v2_gene29246, Tp57577_TGAC_v2_gene29270, Tp57577_TGAC_v2_gene29364, Tp57577_TGAC_v2_gene29370, Tp57577_TGAC_v2_gene29374, Tp57577_TGAC_v2_gene29394, Tp57577_TGAC_v2_gene29458, Tp57577_TGAC_v2_gene29472, Tp57577_TGAC_v2_gene29520, Tp57577_TGAC_v2_gene29527, Tp57577_TGAC_v2_gene2977, Tp57577_TGAC_v2_gene29791, Tp57577_TGAC_v2_gene29820, Tp57577_TGAC_v2_gene29903, Tp57577_TGAC_v2_gene29977, Tp57577_TGAC_v2_gene29981, Tp57577_TGAC_v2_gene29995,
Tp57577_TGAC_v2_gene3005, Tp57577_TGAC_v2_gene30161, Tp57577_TGAC_v2_gene30175, Tp57577_TGAC_v2_gene30178, Tp57577_TGAC_v2_gene30205, Tp57577_TGAC_v2_gene30304, Tp57577_TGAC_v2_gene30306, Tp57577_TGAC_v2_gene30357, Tp57577_TGAC_v2_gene30462, Tp57577_TGAC_v2_gene30482, Tp57577_TGAC_v2_gene30495, Tp57577_TGAC_v2_gene30509, Tp57577_TGAC_v2_gene30607, Tp57577_TGAC_v2_gene30611, Tp57577_TGAC_v2_gene30617, Tp57577_TGAC_v2_gene3066, Tp57577_TGAC_v2_gene307, Tp57577_TGAC_v2_gene30759, Tp57577_TGAC_v2_gene30787, Tp57577_TGAC_v2_gene30801, Tp57577_TGAC_v2_gene30831, Tp57577_TGAC_v2_gene30894, Tp57577_TGAC_v2_gene31015, Tp57577_TGAC_v2_gene31124, Tp57577_TGAC_v2_gene31261,
Tp57577_TGAC_v2_gene31271, Tp57577_TGAC_v2_gene31278, Tp57577_TGAC_v2_gene31281, Tp57577_TGAC_v2_gene31316, Tp57577_TGAC_v2_gene31338, Tp57577_TGAC_v2_gene31469, Tp57577_TGAC_v2_gene31689, Tp57577_TGAC_v2_gene3169, Tp57577_TGAC_v2_gene31768, Tp57577_TGAC_v2_gene31776, Tp57577_TGAC_v2_gene31824, Tp57577_TGAC_v2_gene31868, Tp57577_TGAC_v2_gene31874, Tp57577_TGAC_v2_gene32061, Tp57577_TGAC_v2_gene32137, Tp57577_TGAC_v2_gene32255, Tp57577_TGAC_v2_gene32260, Tp57577_TGAC_v2_gene3229, Tp57577_TGAC_v2_gene32318, Tp57577_TGAC_v2_gene32334, Tp57577_TGAC_v2_gene32357, Tp57577_TGAC_v2_gene32435, Tp57577_TGAC_v2_gene32441, Tp57577_TGAC_v2_gene32496, Tp57577_TGAC_v2_gene32497,
Tp57577_TGAC_v2_gene32505, Tp57577_TGAC_v2_gene32561, Tp57577_TGAC_v2_gene32656, Tp57577_TGAC_v2_gene32684, Tp57577_TGAC_v2_gene32765, Tp57577_TGAC_v2_gene3279, Tp57577_TGAC_v2_gene3284, Tp57577_TGAC_v2_gene32871, Tp57577_TGAC_v2_gene32879, Tp57577_TGAC_v2_gene33028, Tp57577_TGAC_v2_gene33043, Tp57577_TGAC_v2_gene33055, Tp57577_TGAC_v2_gene33135, Tp57577_TGAC_v2_gene33136, Tp57577_TGAC_v2_gene33148, Tp57577_TGAC_v2_gene33268, Tp57577_TGAC_v2_gene33340, Tp57577_TGAC_v2_gene33589, Tp57577_TGAC_v2_gene33602, Tp57577_TGAC_v2_gene33692, Tp57577_TGAC_v2_gene33698, Tp57577_TGAC_v2_gene33700, Tp57577_TGAC_v2_gene33708, Tp57577_TGAC_v2_gene33729, Tp57577_TGAC_v2_gene33927,
Tp57577_TGAC_v2_gene33930, Tp57577_TGAC_v2_gene34126, Tp57577_TGAC_v2_gene34218, Tp57577_TGAC_v2_gene34259, Tp57577_TGAC_v2_gene343, Tp57577_TGAC_v2_gene34315, Tp57577_TGAC_v2_gene34424, Tp57577_TGAC_v2_gene34440, Tp57577_TGAC_v2_gene34442, Tp57577_TGAC_v2_gene34471, Tp57577_TGAC_v2_gene34493, Tp57577_TGAC_v2_gene34542, Tp57577_TGAC_v2_gene34550, Tp57577_TGAC_v2_gene34569, Tp57577_TGAC_v2_gene3459, Tp57577_TGAC_v2_gene34656, Tp57577_TGAC_v2_gene34667, Tp57577_TGAC_v2_gene34709, Tp57577_TGAC_v2_gene34868, Tp57577_TGAC_v2_gene34902, Tp57577_TGAC_v2_gene34995, Tp57577_TGAC_v2_gene35025, Tp57577_TGAC_v2_gene35083, Tp57577_TGAC_v2_gene35178, Tp57577_TGAC_v2_gene35188,
Tp57577_TGAC_v2_gene35271, Tp57577_TGAC_v2_gene35303, Tp57577_TGAC_v2_gene35304, Tp57577_TGAC_v2_gene35330, Tp57577_TGAC_v2_gene35377, Tp57577_TGAC_v2_gene35442, Tp57577_TGAC_v2_gene35489, Tp57577_TGAC_v2_gene35587, Tp57577_TGAC_v2_gene35654, Tp57577_TGAC_v2_gene35660, Tp57577_TGAC_v2_gene35724, Tp57577_TGAC_v2_gene3575, Tp57577_TGAC_v2_gene35824, Tp57577_TGAC_v2_gene35843, Tp57577_TGAC_v2_gene35879, Tp57577_TGAC_v2_gene35914, Tp57577_TGAC_v2_gene35931, Tp57577_TGAC_v2_gene36141, Tp57577_TGAC_v2_gene3616, Tp57577_TGAC_v2_gene36258, Tp57577_TGAC_v2_gene36355, Tp57577_TGAC_v2_gene36384, Tp57577_TGAC_v2_gene36395, Tp57577_TGAC_v2_gene36541, Tp57577_TGAC_v2_gene36594,
Tp57577_TGAC_v2_gene36652, Tp57577_TGAC_v2_gene36655, Tp57577_TGAC_v2_gene36716, Tp57577_TGAC_v2_gene36729, Tp57577_TGAC_v2_gene36740, Tp57577_TGAC_v2_gene36766, Tp57577_TGAC_v2_gene36846, Tp57577_TGAC_v2_gene36890, Tp57577_TGAC_v2_gene37007, Tp57577_TGAC_v2_gene37020, Tp57577_TGAC_v2_gene37050, Tp57577_TGAC_v2_gene37074, Tp57577_TGAC_v2_gene37079, Tp57577_TGAC_v2_gene37090, Tp57577_TGAC_v2_gene37141, Tp57577_TGAC_v2_gene37152, Tp57577_TGAC_v2_gene37209, Tp57577_TGAC_v2_gene3724, Tp57577_TGAC_v2_gene37278, Tp57577_TGAC_v2_gene37321, Tp57577_TGAC_v2_gene37350, Tp57577_TGAC_v2_gene37394, Tp57577_TGAC_v2_gene37440, Tp57577_TGAC_v2_gene37450, Tp57577_TGAC_v2_gene37457,
Tp57577_TGAC_v2_gene37462, Tp57577_TGAC_v2_gene37680, Tp57577_TGAC_v2_gene37692, Tp57577_TGAC_v2_gene37721, Tp57577_TGAC_v2_gene37841, Tp57577_TGAC_v2_gene37885, Tp57577_TGAC_v2_gene37989, Tp57577_TGAC_v2_gene38032, Tp57577_TGAC_v2_gene38071, Tp57577_TGAC_v2_gene38105, Tp57577_TGAC_v2_gene38179, Tp57577_TGAC_v2_gene38272, Tp57577_TGAC_v2_gene38276, Tp57577_TGAC_v2_gene38306, Tp57577_TGAC_v2_gene38363, Tp57577_TGAC_v2_gene38431, Tp57577_TGAC_v2_gene3845, Tp57577_TGAC_v2_gene38560, Tp57577_TGAC_v2_gene38562, Tp57577_TGAC_v2_gene38582, Tp57577_TGAC_v2_gene38613, Tp57577_TGAC_v2_gene38796, Tp57577_TGAC_v2_gene3884, Tp57577_TGAC_v2_gene38881, Tp57577_TGAC_v2_gene3889,
Tp57577_TGAC_v2_gene38944, Tp57577_TGAC_v2_gene38970, Tp57577_TGAC_v2_gene39024, Tp57577_TGAC_v2_gene39054, Tp57577_TGAC_v2_gene39077, Tp57577_TGAC_v2_gene39107, Tp57577_TGAC_v2_gene39133, Tp57577_TGAC_v2_gene39165, Tp57577_TGAC_v2_gene3918, Tp57577_TGAC_v2_gene3921, Tp57577_TGAC_v2_gene39267, Tp57577_TGAC_v2_gene39411, Tp57577_TGAC_v2_gene39456, Tp57577_TGAC_v2_gene39478, Tp57577_TGAC_v2_gene39483, Tp57577_TGAC_v2_gene39497, Tp57577_TGAC_v2_gene39586, Tp57577_TGAC_v2_gene39662, Tp57577_TGAC_v2_gene39667, Tp57577_TGAC_v2_gene39730, Tp57577_TGAC_v2_gene39739, Tp57577_TGAC_v2_gene39793, Tp57577_TGAC_v2_gene39810, Tp57577_TGAC_v2_gene39845, Tp57577_TGAC_v2_gene39868,
Tp57577_TGAC_v2_gene39903, Tp57577_TGAC_v2_gene40030, Tp57577_TGAC_v2_gene40094, Tp57577_TGAC_v2_gene40154, Tp57577_TGAC_v2_gene40188, Tp57577_TGAC_v2_gene40232, Tp57577_TGAC_v2_gene40263, Tp57577_TGAC_v2_gene40278, Tp57577_TGAC_v2_gene40334, Tp57577_TGAC_v2_gene40377, Tp57577_TGAC_v2_gene40410, Tp57577_TGAC_v2_gene405, Tp57577_TGAC_v2_gene4056, Tp57577_TGAC_v2_gene40564, Tp57577_TGAC_v2_gene40621, Tp57577_TGAC_v2_gene40812, Tp57577_TGAC_v2_gene40814, Tp57577_TGAC_v2_gene4088, Tp57577_TGAC_v2_gene416, Tp57577_TGAC_v2_gene4169, Tp57577_TGAC_v2_gene4264, Tp57577_TGAC_v2_gene4287, Tp57577_TGAC_v2_gene4315, Tp57577_TGAC_v2_gene4351, Tp57577_TGAC_v2_gene4428,
Tp57577_TGAC_v2_gene4575, Tp57577_TGAC_v2_gene4653, Tp57577_TGAC_v2_gene4705, Tp57577_TGAC_v2_gene4820, Tp57577_TGAC_v2_gene4859, Tp57577_TGAC_v2_gene4909, Tp57577_TGAC_v2_gene4931, Tp57577_TGAC_v2_gene4943, Tp57577_TGAC_v2_gene4949, Tp57577_TGAC_v2_gene4970, Tp57577_TGAC_v2_gene4975, Tp57577_TGAC_v2_gene4996, Tp57577_TGAC_v2_gene4998, Tp57577_TGAC_v2_gene5061, Tp57577_TGAC_v2_gene5082, Tp57577_TGAC_v2_gene5110, Tp57577_TGAC_v2_gene5133, Tp57577_TGAC_v2_gene5210, Tp57577_TGAC_v2_gene530, Tp57577_TGAC_v2_gene5305, Tp57577_TGAC_v2_gene5352, Tp57577_TGAC_v2_gene5391, Tp57577_TGAC_v2_gene5406, Tp57577_TGAC_v2_gene542, Tp57577_TGAC_v2_gene5462,
Tp57577_TGAC_v2_gene5559, Tp57577_TGAC_v2_gene5626, Tp57577_TGAC_v2_gene5650, Tp57577_TGAC_v2_gene572, Tp57577_TGAC_v2_gene5722, Tp57577_TGAC_v2_gene5727, Tp57577_TGAC_v2_gene575, Tp57577_TGAC_v2_gene576, Tp57577_TGAC_v2_gene5763, Tp57577_TGAC_v2_gene5783, Tp57577_TGAC_v2_gene5854, Tp57577_TGAC_v2_gene59, Tp57577_TGAC_v2_gene5916, Tp57577_TGAC_v2_gene599, Tp57577_TGAC_v2_gene6000, Tp57577_TGAC_v2_gene6034, Tp57577_TGAC_v2_gene6041, Tp57577_TGAC_v2_gene6076, Tp57577_TGAC_v2_gene617, Tp57577_TGAC_v2_gene6213, Tp57577_TGAC_v2_gene622, Tp57577_TGAC_v2_gene6317, Tp57577_TGAC_v2_gene6397, Tp57577_TGAC_v2_gene6563, Tp57577_TGAC_v2_gene6638,
Tp57577_TGAC_v2_gene6659, Tp57577_TGAC_v2_gene6723, Tp57577_TGAC_v2_gene6892, Tp57577_TGAC_v2_gene6930, Tp57577_TGAC_v2_gene7071, Tp57577_TGAC_v2_gene7171, Tp57577_TGAC_v2_gene7223, Tp57577_TGAC_v2_gene7238, Tp57577_TGAC_v2_gene7305, Tp57577_TGAC_v2_gene7398, Tp57577_TGAC_v2_gene7400, Tp57577_TGAC_v2_gene7425, Tp57577_TGAC_v2_gene7453, Tp57577_TGAC_v2_gene7526, Tp57577_TGAC_v2_gene7552, Tp57577_TGAC_v2_gene7629, Tp57577_TGAC_v2_gene7642, Tp57577_TGAC_v2_gene7655, Tp57577_TGAC_v2_gene7841, Tp57577_TGAC_v2_gene7998, Tp57577_TGAC_v2_gene800, Tp57577_TGAC_v2_gene8096, Tp57577_TGAC_v2_gene8136, Tp57577_TGAC_v2_gene8156, Tp57577_TGAC_v2_gene8185,
Tp57577_TGAC_v2_gene8245, Tp57577_TGAC_v2_gene8396, Tp57577_TGAC_v2_gene8509, Tp57577_TGAC_v2_gene8534, Tp57577_TGAC_v2_gene8602, Tp57577_TGAC_v2_gene8670, Tp57577_TGAC_v2_gene8711, Tp57577_TGAC_v2_gene8792, Tp57577_TGAC_v2_gene8802, Tp57577_TGAC_v2_gene8866, Tp57577_TGAC_v2_gene9002, Tp57577_TGAC_v2_gene9010, Tp57577_TGAC_v2_gene9012, Tp57577_TGAC_v2_gene9028, Tp57577_TGAC_v2_gene9055, Tp57577_TGAC_v2_gene910, Tp57577_TGAC_v2_gene9134, Tp57577_TGAC_v2_gene916, Tp57577_TGAC_v2_gene9165, Tp57577_TGAC_v2_gene9173, Tp57577_TGAC_v2_gene9254, Tp57577_TGAC_v2_gene9329, Tp57577_TGAC_v2_gene9384, Tp57577_TGAC_v2_gene9424, Tp57577_TGAC_v2_gene9512,
Tp57577_TGAC_v2_gene9564, Tp57577_TGAC_v2_gene9601, Tp57577_TGAC_v2_gene9624, Tp57577_TGAC_v2_gene9739, Tp57577_TGAC_v2_gene9821, Tp57577_TGAC_v2_gene9901, Tp57577_TGAC_v2_gene9911, Tp57577_TGAC_v2_gene9933
